A KEGG organism pathway
Organism: Microcella daejeonensis (Prokaryotes > Bacteria > Actinomycetota > Microcella)
Projected from a reference pathway through KEGG orthologs, so not all of it need apply to this organism.

## Reaction sequence 1 (genes listed for only part of it)
(1) L-Glutamate => 4-Aminobutanoate. Reaction R00261. No gene is listed for this step.
(2) 4-Aminobutanoate <=> Succinate semialdehyde. 4-Aminobutanoate + 2-Oxoglutarate <=> Succinate semialdehyde + L-Glutamate (R01648, EC 2.6.1.19). Catalysed by 4-aminobutyrate aminotransferase / (S)-3-amino-2-methylpropionate transaminase / 5-aminovalerate transaminase: gabT (OVN18_09425).
(3) Succinate semialdehyde => Succinate. Succinate semialdehyde + NAD+ + H2O <=> Succinate + NADH + H+ (R00713, EC 1.2.1.16). Catalysed by succinate-semialdehyde dehydrogenase / glutarate-semialdehyde dehydrogenase: OVN18_05005, OVN18_09430, OVN18_12845. Alternatively: Succinate semialdehyde + NADP+ + H2O <=> Succinate + NADPH + H+ (R00714, EC 1.2.1.16, 1.2.1.79). Catalysed by succinate-semialdehyde dehydrogenase / glutarate-semialdehyde dehydrogenase: OVN18_05005, OVN18_09430, OVN18_12845.

## Further reactions
- L-Glutamate <=> Ammonia + 2-Oxoglutarate. L-Glutamate + NADP+ + H2O <=> 2-Oxoglutarate + Ammonia + NADPH + H+ (R00248, EC 1.4.1.13). Catalysed by glutamate synthase (NADPH) large chain: gltB (OVN18_11870); glutamate synthase (NADPH) small chain: OVN18_11875.
- L-Glutamine + 2-Oxoglutarate => L-Glutamate. 2 L-Glutamate + NADP+ <=> L-Glutamine + 2-Oxoglutarate + NADPH + H+ (R00114, EC 1.4.1.13). Catalysed by glutamate synthase (NADPH) large chain: gltB; glutamate synthase (NADPH) small chain: OVN18_11875.
- L-Glutamate => L-Glutamine. ATP + L-Glutamate + Ammonia <=> ADP + Orthophosphate + L-Glutamine (R00253, EC 6.3.1.2). Catalysed by glutamine synthetase: OVN18_08730, OVN18_11315, glnA (OVN18_11325).
- L-Glutamine => Ammonia + L-Glutamate. L-Glutamine + H2O <=> L-Glutamate + Ammonia (R00256, EC 3.5.1.2, 6.3.5.5). Catalysed by carbamoyl-phosphate synthase large subunit: carB (OVN18_11760); carbamoyl-phosphate synthase small subunit: carA (OVN18_11755); phosphoribosylformylglycinamidine synthase subunit PurQ / glutaminase: purQ (OVN18_04090).
- L-Glutamine => Carbamoyl phosphate. 2 ATP + L-Glutamine + HCO3- + H2O <=> 2 ADP + Orthophosphate + L-Glutamate + Carbamoyl phosphate (R00575, EC 6.3.5.5). Catalysed by carbamoyl-phosphate synthase large subunit: carB; carbamoyl-phosphate synthase small subunit: carA.
- L-Glutamine => D-Glucosamine 6-phosphate. L-Glutamine + D-Fructose 6-phosphate <=> L-Glutamate + D-Glucosamine 6-phosphate (R00768, EC 2.6.1.16). Catalysed by glutamine---fructose-6-phosphate transaminase (isomerizing): glmS (OVN18_06745).
- L-Glutamine => 5-Phosphoribosylamine. 5-Phosphoribosylamine + Diphosphate + L-Glutamate <=> L-Glutamine + 5-Phospho-alpha-D-ribose 1-diphosphate + H2O (R01072, EC 2.4.2.14). Catalysed by amidophosphoribosyltransferase: purF (OVN18_04020).
- (S)-1-Pyrroline-5-carboxylate <=> L-Glutamate. (S)-1-Pyrroline-5-carboxylate + NAD+ + 2 H2O <=> L-Glutamate + NADH + H+ (R00707, EC 1.2.1.88). Catalysed by RHH-type transcriptional regulator, proline utilization regulon repressor / proline dehydrogenase / delta 1-pyrroline-5-carboxylate dehydrogenase: OVN18_05295.
- (S)-1-Pyrroline-5-carboxylate <=> L-Glutamate. (S)-1-Pyrroline-5-carboxylate + NADP+ + 2 H2O <=> L-Glutamate + NADPH + H+ (R00708, EC 1.2.1.88). Catalysed by RHH-type transcriptional regulator, proline utilization regulon repressor / proline dehydrogenase / delta 1-pyrroline-5-carboxylate dehydrogenase: OVN18_05295.
- Pyruvate => L-Alanine. L-Alanine + NAD+ + H2O <=> Pyruvate + Ammonia + NADH + H+ (R00396, EC 1.4.1.1). Catalysed by alanine dehydrogenase: ald (OVN18_10450).
- L-Aspartate <=> Oxaloacetate. L-Aspartate + 2-Oxoglutarate <=> Oxaloacetate + L-Glutamate (R00355, EC 2.6.1.1). Catalysed by aspartate aminotransferase: OVN18_03235.
- L-Aspartate => Fumarate. L-Aspartate <=> Fumarate + Ammonia (R00490, EC 4.3.1.1). Catalysed by aspartate ammonia-lyase: OVN18_00685.
- L-Aspartate => N6-(1,2-Dicarboxyethyl)-AMP. GTP + IMP + L-Aspartate <=> GDP + Orthophosphate + N6-(1,2-Dicarboxyethyl)-AMP (R01135, EC 6.3.4.4). Catalysed by adenylosuccinate synthase: OVN18_04170.
- N6-(1,2-Dicarboxyethyl)-AMP => Fumarate. N6-(1,2-Dicarboxyethyl)-AMP <=> Fumarate + AMP (R01083, EC 4.3.2.2). Catalysed by adenylosuccinate lyase: purB (OVN18_04625).
- L-Aspartate => N-Carbamoyl-L-aspartate. Carbamoyl phosphate + L-Aspartate <=> Orthophosphate + N-Carbamoyl-L-aspartate (R01397, EC 2.1.3.2). Catalysed by aspartate carbamoyltransferase catalytic subunit: OVN18_11740.
- L-Aspartate => N-(L-Arginino)succinate. ATP + L-Citrulline + L-Aspartate <=> AMP + Diphosphate + N-(L-Arginino)succinate (R01954, EC 6.3.4.5). Catalysed by argininosuccinate synthase: argG (OVN18_12915).
- N-(L-Arginino)succinate => Fumarate. N-(L-Arginino)succinate <=> Fumarate + L-Arginine (R01086, EC 4.3.2.1). Catalysed by argininosuccinate lyase: argH (OVN18_00250).

This pathway is Alanine, aspartate and glutamate metabolism - Microcella daejeonensis.
KEGG pathway mdb00250
Class: Metabolism > Amino acid metabolism
